Lipoic acid metabolism - Capra hircus (goat)
KEGG pathway chx00785
Organism: Capra hircus (goat) (Eukaryotes > Animals > Mammals > Artiodactyla)
Derived from the reference map by orthology, which does not show that the pathway is active here.
Class: Metabolism > Metabolism of cofactors and vitamins

## Pyruvate oxidation, pyruvate => acetyl-CoA (module M00307, complete in this genome)
1) Pyruvate + Thiamin diphosphate => 2-(alpha-Hydroxyethyl)thiamine diphosphate. Pyruvate + Thiamin diphosphate <=> 2-(alpha-Hydroxyethyl)thiamine diphosphate + CO2 (R00014, EC 1.2.4.1). Catalysed by pyruvate dehydrogenase E1 component subunit alpha: PDHA1 (102168710), PDHA2 (102187468); pyruvate dehydrogenase E1 component subunit beta: PDHB (102184953).
2) 2-(alpha-Hydroxyethyl)thiamine diphosphate + Enzyme N6-(lipoyl)lysine <=> [Dihydrolipoyllysine-residue acetyltransferase] S-acetyldihydrolipoyllysine + Thiamin diphosphate (R03270, EC 1.2.4.1). Catalysed by pyruvate dehydrogenase E1 component subunit alpha: PDHA1, PDHA2; pyruvate dehydrogenase E1 component subunit beta: PDHB.
3) [Dihydrolipoyllysine-residue acetyltransferase] S-acetyldihydrolipoyllysine => Acetyl-CoA + Enzyme N6-(dihydrolipoyl)lysine. Acetyl-CoA + Enzyme N6-(dihydrolipoyl)lysine <=> CoA + [Dihydrolipoyllysine-residue acetyltransferase] S-acetyldihydrolipoyllysine (R02569, EC 2.3.1.12). Catalysed by pyruvate dehydrogenase E2 component (dihydrolipoyllysine-residue acetyltransferase): DLAT (102176249).
  Alternative to steps 1-3: Pyruvate => Acetyl-CoA. Pyruvate + CoA + NAD+ <=> Acetyl-CoA + CO2 + NADH + H+ (R00209, EC 1.2.1.104). Catalysed by pyruvate dehydrogenase E1 component subunit alpha: PDHA1, PDHA2; pyruvate dehydrogenase E1 component subunit beta: PDHB; dihydrolipoyl dehydrogenase: DLD (102176387); pyruvate dehydrogenase E2 component (dihydrolipoyllysine-residue acetyltransferase): DLAT.
4) Enzyme N6-(dihydrolipoyl)lysine <=> Enzyme N6-(lipoyl)lysine. Enzyme N6-(dihydrolipoyl)lysine + NAD+ <=> Enzyme N6-(lipoyl)lysine + NADH + H+ (R07618, EC 1.8.1.4). Catalysed by dihydrolipoyl dehydrogenase: DLD.

## Glycine cleavage system (module M00621, complete in this genome)
1) Glycine + Lipoylprotein <=> [Protein]-S8-aminomethyldihydrolipoyllysine + CO2 (R03425, EC 1.4.4.2). Catalysed by glycine cleavage system P protein (glycine dehydrogenase): GLDC (102174205).
2) [Protein]-S8-aminomethyldihydrolipoyllysine + Tetrahydrofolate <=> Dihydrolipoylprotein + 5,10-Methylenetetrahydrofolate + Ammonia (R04125, EC 2.1.2.10). Catalysed by glycine cleavage system T protein (aminomethyltransferase): AMT (102180265).
3) Dihydrolipoylprotein <=> Lipoylprotein. Dihydrolipoylprotein + NAD+ <=> Lipoylprotein + NADH + H+ (R03815, EC 1.8.1.4). Catalysed by dihydrolipoyl dehydrogenase: DLD.
4) From the substrate of step 2: Glycine + Tetrahydrofolate => Ammonia + 5,10-Methylenetetrahydrofolate. Glycine + Tetrahydrofolate + NAD+ <=> 5,10-Methylenetetrahydrofolate + Ammonia + CO2 + NADH + H+ (R01221, EC 1.4.1.27). Catalysed by glycine cleavage system P protein (glycine dehydrogenase): GLDC; dihydrolipoyl dehydrogenase: DLD; glycine cleavage system T protein (aminomethyltransferase): AMT; glycine cleavage system H protein: GCSH (102180872), 108634030.

## Lipoic acid biosynthesis, animals and bacteria, octanoyl-ACP => dihydrolipoyl-H => dihydrolipoyl-E2 (module M00883, complete in this genome)
1) Octanoyl-[acp] => [Glycine cleavage system H]-N6-octanoyl-L-lysine. Octanoyl-[acp] + Glycine cleavage system H <=> [Glycine cleavage system H]-N6-octanoyl-L-lysine + Acyl-carrier protein (R12428, EC 2.3.1.181). Catalysed by lipoyl(octanoyl) transferase 2: LIPT2 (102169613).
2) [Glycine cleavage system H]-N6-octanoyl-L-lysine => Dihydrolipoylprotein. [Glycine cleavage system H]-N6-octanoyl-L-lysine + [Fe-S] cluster scaffold protein carrying a [4Fe-4S]2+ cluster + 2 S-Adenosyl-L-methionine + 2 Reduced [2Fe-2S] ferredoxin + 8 H+ <=> Dihydrolipoylprotein + [Fe-S] cluster scaffold protein + 2 Hydrogen sulfide + 4 Fe2+ + 2 L-Methionine + 2 5'-Deoxyadenosine + 2 Oxidized [2Fe-2S] ferredoxin (R12424, EC 2.8.1.8). Catalysed by lipoyl synthase: LIAS (102171138).
3) Dihydrolipoylprotein => Enzyme N6-(dihydrolipoyl)lysine. Dihydrolipoylprotein + Lipoyl-carrier protein E2 <=> Glycine cleavage system H + Enzyme N6-(dihydrolipoyl)lysine (R12432, EC 2.3.1.204). Catalysed by lipoyltransferase 1: LIPT1 (102183423).

## Lipoic acid biosynthesis, plants and bacteria, octanoyl-ACP => dihydrolipoyl-E2/H (module M00881, partly present)
1) Octanoyl-[acp] => [Lipoyl-carrier protein E2]-N6-octanoyl-L-lysine. Octanoyl-[acp] + Lipoyl-carrier protein E2 <=> [Lipoyl-carrier protein E2]-N6-octanoyl-L-lysine + Acyl-carrier protein (R12427, EC 2.3.1.181). Catalysed by lipoyltransferase 1: LIPT1.
2) [Lipoyl-carrier protein E2]-N6-octanoyl-L-lysine => Enzyme N6-(dihydrolipoyl)lysine. [Lipoyl-carrier protein E2]-N6-octanoyl-L-lysine + [Fe-S] cluster scaffold protein carrying a [4Fe-4S]2+ cluster + 2 S-Adenosyl-L-methionine + 2 Reduced [2Fe-2S] ferredoxin + 8 H+ <=> Enzyme N6-(dihydrolipoyl)lysine + [Fe-S] cluster scaffold protein + 2 Hydrogen sulfide + 4 Fe2+ + 2 L-Methionine + 2 5'-Deoxyadenosine + 2 Oxidized [2Fe-2S] ferredoxin (R12423, EC 2.8.1.8). Catalysed by lipoyl synthase: LIAS.
3) From the substrate of step 1: Octanoyl-[acp] => [Glycine cleavage system H]-N6-octanoyl-L-lysine. Reaction R12428 (LIPT2), as in step 1 of module M00883.
4) [Glycine cleavage system H]-N6-octanoyl-L-lysine => Dihydrolipoylprotein. Reaction R12424 (LIAS), as in step 2 of module M00883.

## Further reactions
  Links Enzyme N6-(dihydrolipoyl)lysine + 2-Methylpropanoyl-CoA and [Dihydrolipoyllysine-residue (2-methylpropanoyl)transferase] S-(2-methylpropanoyl)dihydrolipoyllysine. 2-Methylpropanoyl-CoA + Enzyme N6-(dihydrolipoyl)lysine <=> CoA + [Dihydrolipoyllysine-residue (2-methylpropanoyl)transferase] S-(2-methylpropanoyl)dihydrolipoyllysine (R02662, EC 2.3.1.168). Catalysed by 2-oxoisovalerate dehydrogenase E2 component (dihydrolipoyl transacylase): DBT (102176842).
  Links Enzyme N6-(dihydrolipoyl)lysine + (S)-2-Methylbutanoyl-CoA and [Dihydrolipoyllysine-residue (2-methylpropanoyl)transferase] S-(2-methylbutanoyl)dihydrolipoyllysine. (S)-2-Methylbutanoyl-CoA + Enzyme N6-(dihydrolipoyl)lysine <=> CoA + [Dihydrolipoyllysine-residue (2-methylpropanoyl)transferase] S-(2-methylbutanoyl)dihydrolipoyllysine (R03174, EC 2.3.1.168). Catalysed by 2-oxoisovalerate dehydrogenase E2 component (dihydrolipoyl transacylase): DBT.
  Links Enzyme N6-(dihydrolipoyl)lysine + 3-Methylbutanoyl-CoA and [Dihydrolipoyllysine-residue (2-methylpropanoyl)transferase] S-(3-methylbutanoyl)dihydrolipoyllysine. 3-Methylbutanoyl-CoA + Enzyme N6-(dihydrolipoyl)lysine <=> CoA + [Dihydrolipoyllysine-residue (2-methylpropanoyl)transferase] S-(3-methylbutanoyl)dihydrolipoyllysine (R04097, EC 2.3.1.168). Catalysed by 2-oxoisovalerate dehydrogenase E2 component (dihydrolipoyl transacylase): DBT.
  2-Oxoglutarate + Thiamin diphosphate => 3-Carboxy-1-hydroxypropyl-ThPP. 2-Oxoglutarate + Thiamin diphosphate <=> 3-Carboxy-1-hydroxypropyl-ThPP + CO2 (R00621, EC 1.2.4.2). Catalysed by 2-oxoglutarate dehydrogenase E1 component: OGDHL (102182852), OGDH (102183291).
  3-Carboxy-1-hydroxypropyl-ThPP + Enzyme N6-(lipoyl)lysine <=> [Dihydrolipoyllysine-residue succinyltransferase] S-succinyldihydrolipoyllysine + Thiamin diphosphate (R03316, EC 1.2.4.2). Catalysed by 2-oxoglutarate dehydrogenase E1 component: OGDHL, OGDH.
  Links Thiamin diphosphate + 3-Methyl-2-oxobutanoic acid and 2-Methyl-1-hydroxypropyl-ThPP. 3-Methyl-2-oxobutanoic acid + Thiamin diphosphate <=> 2-Methyl-1-hydroxypropyl-ThPP + CO2 (R07599, EC 1.2.4.4). Catalysed by 2-oxoisovalerate dehydrogenase E1 component subunit alpha: BCKDHA (102171539); 2-oxoisovalerate dehydrogenase E1 component subunit beta: BCKDHB (102171071).
  Links 2-Methyl-1-hydroxypropyl-ThPP + Enzyme N6-(lipoyl)lysine and Thiamin diphosphate + [Dihydrolipoyllysine-residue (2-methylpropanoyl)transferase] S-(2-methylpropanoyl)dihydrolipoyllysine. 2-Methyl-1-hydroxypropyl-ThPP + Enzyme N6-(lipoyl)lysine <=> [Dihydrolipoyllysine-residue (2-methylpropanoyl)transferase] S-(2-methylpropanoyl)dihydrolipoyllysine + Thiamin diphosphate (R07600, EC 1.2.4.4). Catalysed by 2-oxoisovalerate dehydrogenase E1 component subunit alpha: BCKDHA; 2-oxoisovalerate dehydrogenase E1 component subunit beta: BCKDHB.
  Links Thiamin diphosphate + 4-Methyl-2-oxopentanoate and 3-Methyl-1-hydroxybutyl-ThPP. 4-Methyl-2-oxopentanoate + Thiamin diphosphate <=> 3-Methyl-1-hydroxybutyl-ThPP + CO2 (R07601, EC 1.2.4.4). Catalysed by 2-oxoisovalerate dehydrogenase E1 component subunit alpha: BCKDHA; 2-oxoisovalerate dehydrogenase E1 component subunit beta: BCKDHB.
  Links 3-Methyl-1-hydroxybutyl-ThPP + Enzyme N6-(lipoyl)lysine and Thiamin diphosphate + [Dihydrolipoyllysine-residue (2-methylpropanoyl)transferase] S-(3-methylbutanoyl)dihydrolipoyllysine. 3-Methyl-1-hydroxybutyl-ThPP + Enzyme N6-(lipoyl)lysine <=> [Dihydrolipoyllysine-residue (2-methylpropanoyl)transferase] S-(3-methylbutanoyl)dihydrolipoyllysine + Thiamin diphosphate (R07602, EC 1.2.4.4). Catalysed by 2-oxoisovalerate dehydrogenase E1 component subunit alpha: BCKDHA; 2-oxoisovalerate dehydrogenase E1 component subunit beta: BCKDHB.
  Links Thiamin diphosphate + (S)-3-Methyl-2-oxopentanoic acid and 2-Methyl-1-hydroxybutyl-ThPP. (S)-3-Methyl-2-oxopentanoic acid + Thiamin diphosphate <=> 2-Methyl-1-hydroxybutyl-ThPP + CO2 (R07603, EC 1.2.4.4). Catalysed by 2-oxoisovalerate dehydrogenase E1 component subunit alpha: BCKDHA; 2-oxoisovalerate dehydrogenase E1 component subunit beta: BCKDHB.
  Links 2-Methyl-1-hydroxybutyl-ThPP + Enzyme N6-(lipoyl)lysine and Thiamin diphosphate + [Dihydrolipoyllysine-residue (2-methylpropanoyl)transferase] S-(2-methylbutanoyl)dihydrolipoyllysine. 2-Methyl-1-hydroxybutyl-ThPP + Enzyme N6-(lipoyl)lysine <=> [Dihydrolipoyllysine-residue (2-methylpropanoyl)transferase] S-(2-methylbutanoyl)dihydrolipoyllysine + Thiamin diphosphate (R07604, EC 1.2.4.4). Catalysed by 2-oxoisovalerate dehydrogenase E1 component subunit alpha: BCKDHA; 2-oxoisovalerate dehydrogenase E1 component subunit beta: BCKDHB.
  Thiamin diphosphate + 2-Oxoadipate => 4-Carboxy-1-hydroxybutyryl-ThPP. 2-Oxoadipate + Thiamin diphosphate <=> 4-Carboxy-1-hydroxybutyryl-ThPP + CO2 (R13166, EC 1.2.4.-). Catalysed by 2-oxoadipate dehydrogenase E1 component: DHTKD1 (102173669).
  4-Carboxy-1-hydroxybutyryl-ThPP + Enzyme N6-(lipoyl)lysine <=> [Dihydrolipoyllysine-residue succinyltransferase] S-glutaryldihydrolipoyllysine + Thiamin diphosphate (R13167, EC 1.2.4.-). Catalysed by 2-oxoadipate dehydrogenase E1 component: DHTKD1.
  [Dihydrolipoyllysine-residue succinyltransferase] S-glutaryldihydrolipoyllysine => Enzyme N6-(dihydrolipoyl)lysine + Glutaryl-CoA. Glutaryl-CoA + Enzyme N6-(dihydrolipoyl)lysine <=> CoA + [Dihydrolipoyllysine-residue succinyltransferase] S-glutaryldihydrolipoyllysine (R02571, EC 2.3.1.61). Catalysed by 2-oxoglutarate dehydrogenase E2 component (dihydrolipoamide succinyltransferase): DLST (102168734).
  [Dihydrolipoyllysine-residue succinyltransferase] S-succinyldihydrolipoyllysine => Succinyl-CoA + Enzyme N6-(dihydrolipoyl)lysine. Succinyl-CoA + Enzyme N6-(dihydrolipoyl)lysine <=> CoA + [Dihydrolipoyllysine-residue succinyltransferase] S-succinyldihydrolipoyllysine (R02570, EC 2.3.1.61). Catalysed by 2-oxoglutarate dehydrogenase E2 component (dihydrolipoamide succinyltransferase): DLST.
  (R)-Lipoate => Lipoyl-AMP. ATP + (R)-Lipoate <=> Diphosphate + Lipoyl-AMP (R07770, EC 6.3.1.20). Catalysed by medium-chain acyl-CoA ligase / lipoate-activating enzyme: ACSM1 (102182274).
  Lipoyl-AMP => Enzyme N6-(lipoyl)lysine. Lipoyl-AMP + Lipoyl-carrier protein E2 <=> Enzyme N6-(lipoyl)lysine + AMP (R12450). Catalysed by lipoyltransferase 1: LIPT1.

## Modules complete in this genome
  Glycine cleavage system (M00621)
  Pyruvate oxidation, pyruvate => acetyl-CoA (M00307)
  Lipoic acid biosynthesis, eukaryotes, octanoyl-ACP => dihydrolipoyl-H (M00882)
  Lipoic acid biosynthesis, animals and bacteria, octanoyl-ACP => dihydrolipoyl-H => dihydrolipoyl-E2 (M00883)
